# Cysteine and methionine metabolism - Chryseobacterium joostei
KEGG pathway cjt00270
Organism: Chryseobacterium joostei (Prokaryotes > Bacteria > Bacteroidota > Chryseobacterium)
The steps and any description are KEGG's general ones. This genome's genes are matched to them by orthology.
Class: Metabolism > Amino acid metabolism

Cysteine and methionine are sulfur-containing amino acids. Cysteine is synthesized from serine through different pathways in different organism groups. In bacteria and plants, cysteine is converted from serine (via acetylserine) by transfer of hydrogen sulfide. In animals, methionine-derived homocysteine is used as sulfur source and its condensation product with serine (cystathionine) is converted to cysteine. Cysteine is metabolized to pyruvate in multiple routes. Methionine is an essential amino acid, which animals cannot synthesize. In bacteria and plants, methionine is synthesized from aspartate. S-Adenosylmethionine (SAM), synthesized from methionine and ATP, is a methyl group donor in many important transfer reactions including DNA methylation for regulation of gene expression. SAM may also be used to regenerate methionine in the methionine salvage pathway.

Methionine degradation (module M00035, complete in this genome):
1) L-Methionine => S-Adenosyl-L-methionine. Orthophosphate + Diphosphate + S-Adenosyl-L-methionine <=> ATP + L-Methionine + H2O (R00177, EC 2.5.1.6). Catalysed by S-adenosylmethionine synthetase: EG359_13265.
2) S-Adenosyl-L-methionine => S-Adenosyl-L-homocysteine. S-Adenosyl-L-methionine + DNA cytosine <=> S-Adenosyl-L-homocysteine + 5-Methylcytosine in DNA (R04858, EC 2.1.1.37). Catalysed by DNA (cytosine-5)-methyltransferase 1: EG359_14410.
3) S-Adenosyl-L-homocysteine => L-Homocysteine. S-Adenosyl-L-homocysteine + H2O <=> Adenosine + L-Homocysteine (R00192, EC 3.13.2.1). Catalysed by adenosylhomocysteinase: EG359_08025.
4) L-Serine + L-Homocysteine => L-Cystathionine. L-Serine + L-Homocysteine <=> L-Cystathionine + H2O (R01290, EC 4.2.1.22). Catalysed by cystathionine beta-synthase: EG359_03700, EG359_08460.

Cysteine biosynthesis, serine => cysteine (module M00021, complete in this genome):
1) L-Serine <=> O-Acetyl-L-serine. L-Serine + Acetyl-CoA <=> O-Acetyl-L-serine + CoA (R00586, EC 2.3.1.30). Catalysed by serine O-acetyltransferase: EG359_03410, EG359_16175.
2) O-Acetyl-L-serine + Hydrogen sulfide => L-Cysteine. O-Acetyl-L-serine + Hydrogen sulfide <=> L-Cysteine + Acetate (R00897, EC 2.5.1.47). Catalysed by cysteine synthase: cysK (EG359_03415).

Methionine biosynthesis, aspartate => homoserine => methionine (module M00017, partly present):
1) L-Aspartate => 4-Phospho-L-aspartate. ATP + L-Aspartate <=> ADP + 4-Phospho-L-aspartate (R00480, EC 2.7.2.4). Catalysed by aspartate kinase: EG359_08365; bifunctional aspartokinase / homoserine dehydrogenase 1: EG359_10835, EG359_17195.
2) 4-Phospho-L-aspartate => L-Aspartate 4-semialdehyde. L-Aspartate 4-semialdehyde + Orthophosphate + NADP+ <=> 4-Phospho-L-aspartate + NADPH + H+ (R02291, EC 1.2.1.11). Catalysed by aspartate-semialdehyde dehydrogenase: EG359_16020.
3) L-Aspartate 4-semialdehyde <=> L-Homoserine. L-Homoserine + NAD+ <=> L-Aspartate 4-semialdehyde + NADH + H+ (R01773, EC 1.1.1.3). Catalysed by bifunctional aspartokinase / homoserine dehydrogenase 1: EG359_10835, EG359_17195. Alternatively: L-Homoserine + NADP+ <=> L-Aspartate 4-semialdehyde + NADPH + H+ (R01775, EC 1.1.1.3). Catalysed by bifunctional aspartokinase / homoserine dehydrogenase 1: EG359_10835, EG359_17195.
4) L-Homoserine <=> O-Succinyl-L-homoserine. Succinyl-CoA + L-Homoserine <=> CoA + O-Succinyl-L-homoserine (R01777, EC 2.3.1.46). Catalysed by homoserine O-acetyltransferase/O-succinyltransferase: EG359_17190.
5) O-Succinyl-L-homoserine => L-Cystathionine. Reaction R03260. No gene is listed for this step.
6) From the product of step 3: L-Homoserine => O-Phospho-L-homoserine. ATP + L-Homoserine <=> ADP + O-Phospho-L-homoserine (R01771, EC 2.7.1.39). Catalysed by homoserine kinase: EG359_10840.
7) O-Phospho-L-homoserine => L-Cystathionine. Reaction R13363. No gene is listed for this step.
8) L-Cystathionine => L-Homocysteine. Reaction R01286. No gene is listed for this step.
9) L-Homocysteine => L-Methionine. 5-Methyltetrahydrofolate + L-Homocysteine <=> Tetrahydrofolate + L-Methionine (R00946, EC 2.1.1.13). Catalysed by 5-methyltetrahydrofolate--homocysteine methyltransferase: EG359_17210, metH (EG359_17220). Alternatively: 5-Methyltetrahydropteroyltri-L-glutamate + L-Homocysteine <=> Tetrahydropteroyltri-L-glutamate + L-Methionine (R04405, EC 2.1.1.14). Catalysed by 5-methyltetrahydropteroyltriglutamate--homocysteine methyltransferase: EG359_03500.

Further reactions:
S-Adenosyl-L-methionine => S-Adenosylmethioninamine. S-Adenosyl-L-methionine + H+ <=> S-Adenosylmethioninamine + CO2 (R00178, EC 4.1.1.50). Catalysed by S-adenosylmethionine decarboxylase: EG359_17020.
S-Adenosylmethioninamine => 5'-Methylthioadenosine. S-Adenosylmethioninamine + Putrescine <=> 5'-Methylthioadenosine + Spermidine (R01920, EC 2.5.1.16). Catalysed by spermidine synthase: EG359_17040.
5'-Methylthioadenosine => 5-Methylthio-D-ribose. 5'-Methylthioadenosine + H2O <=> Adenine + 5-Methylthio-D-ribose (R01401, EC 3.2.2.9). Catalysed by adenosylhomocysteine nucleosidase: EG359_03125.
S-Adenosyl-L-homocysteine => S-Ribosyl-L-homocysteine. S-Adenosyl-L-homocysteine + H2O <=> S-Ribosyl-L-homocysteine + Adenine (R00194, EC 3.2.2.9). Catalysed by adenosylhomocysteine nucleosidase: EG359_03125.
L-Cystathionine <=> L-Cysteine. L-Cystathionine + H2O <=> L-Cysteine + Ammonia + 2-Oxobutanoate (R01001, EC 4.4.1.1). Catalysed by cystathionine gamma-lyase: EG359_08755.
L-Methionine => Methanethiol. L-Methionine + H2O <=> Methanethiol + Ammonia + 2-Oxobutanoate (R00654, EC 4.4.1.11). Catalysed by methionine-gamma-lyase: EG359_21530.
L-Homoserine => O-Acetyl-L-homoserine. Acetyl-CoA + L-Homoserine <=> CoA + O-Acetyl-L-homoserine (R01776, EC 2.3.1.31). Catalysed by homoserine O-acetyltransferase/O-succinyltransferase: EG359_17190.
2-Oxobutanoate <=> (S)-2-Aminobutanoate. (S)-2-Aminobutanoate + 2-Oxoglutarate <=> 2-Oxobutanoate + L-Glutamate (R10991, EC 2.6.1.42). Catalysed by branched-chain amino acid aminotransferase: EG359_01305, ilvE (EG359_21335).
O-Succinyl-L-homoserine => L-Homocysteine. O-Succinyl-L-homoserine + Hydrogen sulfide <=> L-Homocysteine + Succinate (R01288, EC 2.5.1.-). Catalysed by O-succinylhomoserine sulfhydrylase: EG359_17200.
L-Cysteine <=> Pyruvate. L-Cysteine + H2O <=> Hydrogen sulfide + Pyruvate + Ammonia (R00782, EC 4.4.1.1). Catalysed by cystathionine gamma-lyase: EG359_08755.
3-Sulfino-L-alanine => 3-Sulfinylpyruvate. 3-Sulfino-L-alanine + 2-Oxoglutarate <=> 3-Sulfinylpyruvate + L-Glutamate (R02619, EC 2.6.1.1). Catalysed by aspartate aminotransferase: EG359_01410, EG359_03790, EG359_10555.
Mercaptopyruvate => Pyruvate. Mercaptopyruvate + Thioredoxin <=> Hydrogen sulfide + Pyruvate + Thioredoxin disulfide (R03105, EC 2.8.1.2). Catalysed by thiosulfate/3-mercaptopyruvate sulfurtransferase: EG359_15155.
L-Cysteine <=> Mercaptopyruvate. L-Cysteine + 2-Oxoglutarate <=> Mercaptopyruvate + Glutamate (R00896, EC 2.6.1.1). Catalysed by aspartate aminotransferase: EG359_01410, EG359_03790, EG359_10555.
L-Cysteate <=> 3-Sulfopyruvate. L-Cysteate + 2-Oxoglutarate <=> 3-Sulfopyruvate + L-Glutamate (R02433, EC 2.6.1.1). Catalysed by aspartate aminotransferase: EG359_01410, EG359_03790, EG359_10555.
L-Cystine => Thiocysteine. L-Cystine + H2O <=> Pyruvate + Ammonia + Thiocysteine (R02408, EC 4.4.1.1). Catalysed by cystathionine gamma-lyase: EG359_08755.
L-Serine => Dehydroalanine. L-Serine <=> Dehydroalanine + H2O (R00590, EC 4.3.1.17). Catalysed by L-serine dehydratase: EG359_21155.
O-Phospho-L-serine <=> 3-Phosphonooxypyruvate. O-Phospho-L-serine + 2-Oxoglutarate <=> 3-Phosphonooxypyruvate + L-Glutamate (R04173, EC 2.6.1.52). Catalysed by phosphoserine aminotransferase: serC (EG359_01365).
3-Phosphonooxypyruvate <=> 3-Phospho-D-glycerate. 3-Phospho-D-glycerate + NAD+ <=> 3-Phosphonooxypyruvate + NADH + H+ (R01513, EC 1.1.1.95). Catalysed by D-3-phosphoglycerate dehydrogenase / 2-oxoglutarate reductase: EG359_01360, EG359_13315, EG359_22305.
O-Phospho-L-serine => L-Cysteine. O-Phospho-L-serine + Hydrogen sulfide <=> L-Cysteine + Orthophosphate (R07274, EC 2.5.1.47). Catalysed by cysteine synthase: cysK.
L-Methionine S-oxide => L-Methionine. L-Methionine + Thioredoxin disulfide + H2O <=> L-Methionine S-oxide + Thioredoxin (R02025, EC 1.8.4.14). Catalysed by L-methionine (R)-S-oxide reductase: EG359_21000.
(2R)-3-Sulfolactate <=> 3-Sulfopyruvate. (2R)-3-Sulfolactate + NAD+ <=> 3-Sulfopyruvate + NADH + H+ (R07136, EC 1.1.1.37). Catalysed by malate dehydrogenase: EG359_08820.

Compounds on the reference map, across all species:
S-Adenosyl-L-methionine; S-Adenosyl-L-homocysteine; Pyruvate; L-Alanine; L-Aspartate; Glutathione; Sulfate; L-Serine; L-Methionine; Sulfite; L-Cysteine; 2-Oxobutanoate; L-Homocysteine; 5'-Methylthioadenosine; 3-Phospho-D-glycerate; L-Homoserine; Hydrogen sulfide; Methanethiol; L-Aspartate 4-semialdehyde; L-Cystine; L-Cysteate; 3-Sulfino-L-alanine; D-Cysteine; Mercaptopyruvate; O-Acetyl-L-serine; O-Phospho-L-serine; O-Acetyl-L-homoserine; O-Phospho-L-homoserine; O-Succinyl-L-homoserine; S-Adenosylmethioninamine; 4-Methylthio-2-oxobutanoic acid; 1-Aminocyclopropane-1-carboxylate; L-Homocystine; Thiocysteine; Dehydroalanine; L-Cystathionine; (S)-2-Aminobutanoate; L-Methionine S-oxide; 4-Phospho-L-aspartate; 5-Methylthio-D-ribose; N-Formylmethionine; 3-Phosphonooxypyruvate; S-Inosyl-L-homocysteine; S-Ribosyl-L-homocysteine; S-Methyl-5-thio-D-ribose 1-phosphate; S-Methyl-5-thio-D-ribulose 1-phosphate; Nicotianamine; Aminoacyl-L-methionine; S-Glutathionyl-L-cysteine; 3-Sulfinylpyruvate; 3-Sulfopyruvate; 3-Mercaptolactate; S-Sulfo-L-cysteine; Ethylene; 3-(Methylthio)propanoate; Sulfur dioxide; 1-Deoxy-D-xylulose 5-phosphate; HSO3-; (S)-3-Sulfolactate; (2R)-3-Sulfolactate; 1,2-Dihydroxy-5-(methylthio)pent-1-en-3-one; 2,3-Diketo-5-methylthiopentyl-1-phosphate; 2-Hydroxy-3-keto-5-methylthiopentenyl-1-phosphate; N-Acyl-L-homoserine lactone; 5'-S-Methyl-5'-thioinosine; gamma-L-Glutamyl-L-2-aminobutyrate; Ophthalmate; S-Methyl-1-thio-D-xylulose 5-phosphate

Modules complete in this genome:
Cysteine biosynthesis, serine => cysteine (M00021)
Methionine degradation (M00035)
Cysteine biosynthesis, homocysteine + serine => cysteine (M00338)

Related pathways:
Glycolysis / Gluconeogenesis; Alanine, aspartate and glutamate metabolism; Glycine, serine and threonine metabolism; Valine, leucine and isoleucine biosynthesis; Taurine and hypotaurine metabolism; Glutathione metabolism; Pyruvate metabolism; Propanoate metabolism; Pantothenate and CoA biosynthesis; Terpenoid backbone biosynthesis; Sulfur metabolism
